7,8-dihydroneopterin triphosphate biosynthesis in Corynespora cassiicola Philippines

Class: Cofactor biosynthesis. Proteins placed by automatic annotation (unreviewed entries).

Other members. Genes: BS50DRAFT_481561 (A0A2T2P9Y8)
